Organism: Polynucleobacter cosmopolitanus. Proteins placed by automatic annotation (unreviewed entries).

Sub-pathway: isopentenyl diphosphate from 1-deoxy-D-xylulose 5-phosphate
Step 1 of 6: 1-deoxy-D-xylulose-5-phosphate reductoisomerase (EC 1.1.1.267). Genes: dxr (AOC33_08795, A0A229FRD4)
  2-C-methyl-D-erythritol 4-phosphate + NADP(+) = 1-deoxy-D-xylulose 5-phosphate + NADPH + H(+) [RHEA:13717]
Step 2 of 6: 2-C-methyl-D-erythritol 4-phosphate cytidylyltransferase (EC 2.7.7.60). Genes: ispD (AOC33_05625, A0A229FT69)
  2-C-methyl-D-erythritol 4-phosphate + CTP + H(+) = 4-CDP-2-C-methyl-D-erythritol + diphosphate [RHEA:13429]
Step 3 of 6: 4-(cytidine 5'-diphospho)-2-C-methyl-D-erythritol kinase (EC 2.7.1.148). Genes: ispE (AOC33_01355, A0A229FUU1)
  4-CDP-2-C-methyl-D-erythritol + ATP = 4-CDP-2-C-methyl-D-erythritol 2-phosphate + ADP + H(+) [RHEA:18437]
Step 4 of 6: 2-C-methyl-D-erythritol 2,4-cyclodiphosphate synthase (EC 4.6.1.12). Genes: ispF (AOC33_05620, A0A229FRZ9)
  4-CDP-2-C-methyl-D-erythritol 2-phosphate = 2-C-methyl-D-erythritol 2,4-cyclic diphosphate + CMP [RHEA:23864]
Step 5 of 6: (E)-4-hydroxy-3-methylbut-2-enyl-diphosphate synthase (flavodoxin) (EC 1.17.7.3). Genes: ispG (AOC33_08465, A0A229FRN1)
  (2E)-4-hydroxy-3-methylbut-2-enyl diphosphate + oxidized [flavodoxin] + H2O + 2 H(+) = 2-C-methyl-D-erythritol 2,4-cyclic diphosphate + reduced [flavodoxin] [RHEA:43604]
Step 6 of 6: 4-hydroxy-3-methylbut-2-enyl diphosphate reductase (EC 1.17.7.4). Genes: ispH (AOC33_00510, A0A229FUD2)
  isopentenyl diphosphate + 2 oxidized [2Fe-2S]-[ferredoxin] + H2O = (2E)-4-hydroxy-3-methylbut-2-enyl diphosphate + 2 reduced [2Fe-2S]-[ferredoxin] + 2 H(+) [RHEA:24488]
  dimethylallyl diphosphate + 2 oxidized [2Fe-2S]-[ferredoxin] + H2O = (2E)-4-hydroxy-3-methylbut-2-enyl diphosphate + 2 reduced [2Fe-2S]-[ferredoxin] + 2 H(+) [RHEA:24825]

Pathway: isopentenyl diphosphate biosynthesis via DXP pathway (isoprenoid biosynthesis) in Polynucleobacter cosmopolitanus.
